A KEGG organism pathway
Organism: Halomonas binhaiensis (Prokaryotes > Bacteria > other Gammaproteobacteria > Halomonas)
The steps and any description are KEGG's general ones. This genome's genes are matched to them by orthology.

[Interactions and regulation (reference wiring, genes placed by orthology)]
* cheA activates cheY and E4T21_21115 [cheB] by phosphorylation.
* E4T21_21115 [cheB] activates and inhibits E4T21_21110 [tsr] by demethylation.
* E4T21_21110 [tsr] activates the complex of E4T21_21130 [cheW] + cheA.
* cheY acts indirectly on the complex of fliN + fliM + fliG.
* The complex of fliN + fliM + fliG acts indirectly on the complex of motA + motB.
* E4T21_21120 [cheR] activates and inhibits E4T21_21110 [tsr] by methylation.
* cheZ inhibits cheY by dephosphorylation.
* fliN inhibits cheY by dephosphorylation.
* D-Ribose activates E4T21_19230 [rbsB].
* Serine activates E4T21_21110 [tsr].

[Genes]
* E4T21_21110: Tar ligand binding domain-containing protein [K05874]
* E4T21_19230: ABC transporter substrate-binding protein [K10439]
* cheA (E4T21_21135): chemotaxis protein CheA [K03407; EC 2.7.13.3]
* E4T21_21130: chemotaxis protein CheW [K03408]
* cheY (E4T21_21105): chemotaxis response regulator CheY [K03413]
* cheZ (E4T21_21100): protein phosphatase CheZ [K03414]
* E4T21_21115: chemotaxis response regulator protein-glutamate methylesterase [K03412; EC 3.1.1.61, 3.5.1.44]
* E4T21_21120: chemotaxis protein CheR [K00575; EC 2.1.1.80]
* fliG (E4T21_21340): flagellar motor switch protein FliG [K02410]
* fliM (E4T21_21310): flagellar motor switch protein FliM [K02416]
* fliN (E4T21_21305): flagellar motor switch protein FliN [K02417]
* motA (E4T21_21145): flagellar motor stator protein MotA [K02556]
* motB (E4T21_21140): flagellar motor protein MotB [K02557]

Name of this pathway: Bacterial chemotaxis - Halomonas binhaiensis
KEGG pathway hbh02030
Class: Cellular Processes > Cell motility
